Organism: Acetomicrobium hydrogeniformans
Category: Metabolic
Propagated by homology from PW002043

## Description
This pathway demonstrates the biosynthesis of tetrahydromonapterin in E.coli. However, it is still unclear about biological role of tetrahydromonapterin. GTP cyclohydrolase 1 generates formic acid and 7,8-dihydroneopterin 3'-triphosphate with cofactor GTP and water. 7,8-dihydroneopterin 3'-triphosphate is converted to dihydromonapterin-triphosphate by d-erythro-7,8-dihydroneopterin triphosphate epimerase (folX). Later, dihydromonapterin-triphosphate is hydroxylated to dihydromethysticin, and eventually form tetrahydromonapterin via dihydromonapterin reductase (folM) with cofactor NADPH.

## Proteins
Serine protease; 3-oxoacyl-[acyl-carrier-protein] reductase

## Genes in the diagram
HMPREF1705_03578, HMPREF1705_04025, fabG

## Compounds and other labels in the diagram
7,8-dihydroneopterin 3'-triphosphate; Dihydromethysticin; Dihydromonapterin-triphosphate; Formic acid; Guanosine triphosphate; Hydrogen Ion; NADP; NADPH; Phosphate; Protein; Tetrahydromonapterin; Water

Pathway: Tetrahydromonapterin Biosynthesis (PW492862)